Glycine, serine and threonine metabolism in Natronohydrobacter thiooxidans AH01
Subsystem of EMBL GEMs Natronohydrobacter thiooxidans AH01, a genome-scale metabolic model of Natronohydrobacter thiooxidans AH01. It holds 4 reactions and 2 genes.
The model file names no subsystems; reactions are grouped by the subsystem or pathway that their identifiers have in BiGG, VMH, KEGG or MetaCyc, so a group may be only a fragment of its pathway.

reaction | equation | compartment | EC | gene rule | PMID
Betaine-aldehyde dehydrogenase | Betaine aldehyde + H2O + NAD+ => Glycine betaine + 2 H+ + NADH | cytosol | 1.2.1.8 | WP_071798598.1 | -
Betaine-homocysteine S-methyltransferase | Glycine betaine + L-Homocysteine => L-Methionine + N,N-Dimethylglycine | cytosol | 2.1.1.5 | - | -
DMGDH | FAD + H2O + N,N-Dimethylglycine <=> FADH2 + Formaldehyde + Sarcosine | cytosol | - | - | -
Glycine-cleavage complex | Glycine + H+ + Lipoylprotein => CO2 + S Aminomethyldihydrolipoylprotein | cytosol | 1.4.4.2 | WP_071798162.1 | -

Genes: WP_071798598.1, WP_071798162.1